Sec pathway in Flavisolibacter tropicus LCS9

Genome GCF_001644645.1 (Bacteroidota); 7 of 9 orthologous groups present.

- SecA, Preprotein translocase subunit SecA (COG0653): SY85_RS07455 (WP_066403040.1, 1110 aa)
- SecE, Preprotein translocase subunit SecE (COG0690): SY85_RS22320 (WP_066407893.1, 63 aa)
- SecG, Protein translocase subunit SecG (COG1314): SY85_RS01560 (WP_066401468.1, 121 aa)
- SecY, Preprotein translocase subunit SecY (COG0201): SY85_RS06145 (WP_066402471.1, 447 aa)
- Srp, Signal recognition particle GTPase Srp/Ffh (COG0541): SY85_RS11230 (WP_066404515.1, 441 aa)
- FtsY, Signal recognition particle GTPase FtsY (COG0552): SY85_RS04720 (WP_066402037.1, 321 aa)
- YidC, Membrane protein insertase Oxa1/YidC/SpoIIIJ (COG0706): SY85_RS06345 (WP_226999087.1, 554 aa)
Not found in this genome: SecB (COG1952), Oxa1 (COG1422)
